Organism: Acaromyces ingoldii. Proteins placed by automatic annotation (unreviewed entries).

Sub-pathway: 2-hydroxy-3-oxobutyl phosphate from D-ribulose 5-phosphate
Step 1 of 1: 3,4-dihydroxy-2-butanone-4-phosphate synthase (EC 4.1.99.12). Genes: FA10DRAFT_268841 (A0A316YLS4)
  D-ribulose 5-phosphate = (2S)-2-hydroxy-3-oxobutyl phosphate + formate + H(+) [RHEA:18457]

Sub-pathway: riboflavin from 2-hydroxy-3-oxobutyl phosphate and 5-amino-6-(D-ribitylamino)uracil
Step 1 of 2: 6,7-dimethyl-8-ribityllumazine synthase (EC 2.5.1.78). Genes: FA10DRAFT_249353 (A0A316YTY4)
  (2S)-2-hydroxy-3-oxobutyl phosphate + 5-amino-6-(D-ribitylamino)uracil = 6,7-dimethyl-8-(1-D-ribityl)lumazine + phosphate + 2 H2O + H(+) [RHEA:26152]

Pathway: riboflavin biosynthesis (cofactor biosynthesis) in Acaromyces ingoldii.
